A KEGG organism pathway
Organism: Ectobacillus sp. JY-23 (Prokaryotes > Bacteria > Bacilli > Ectobacillus)
Derived from the reference map by orthology, which does not show that the pathway is active here.

[Reactions]
Phosphonoacetaldehyde => Acetaldehyde. Phosphonoacetaldehyde + H2O <=> Acetaldehyde + Orthophosphate (R00747, EC 3.11.1.1). Catalysed by phosphonoacetaldehyde hydrolase: MUG87_15725.
2-Aminoethylphosphonate => Phosphonoacetaldehyde. 2-Aminoethylphosphonate + Pyruvate <=> Phosphonoacetaldehyde + L-Alanine (R04152, EC 2.6.1.37). Catalysed by 2-aminoethylphosphonate-pyruvate transaminase: phnW (MUG87_15730).

This pathway is Phosphonate and phosphinate metabolism - Ectobacillus sp. JY-23.
KEGG pathway ecto00440
Class: Metabolism > Metabolism of other amino acids
